Glycogen biosynthesis in Treponema bryantii

Class: Glycan biosynthesis. Proteins placed by automatic annotation (unreviewed entries).

Member: starch synthase (EC 2.4.1.21). Genes: glgA (SAMN04487977_11180, A0A1H9J599), glgA (SAMN04487775_102197, A0A1I3IXB7)
  [(1->4)-alpha-D-glucosyl](n) + ADP-alpha-D-glucose = [(1->4)-alpha-D-glucosyl](n+1) + ADP + H(+) [RHEA:18189]
